Uxs1
Organism: Rattus norvegicus (translated from human by orthology)
Evidence: text mining, prediction, high-throughput screens or automatic expansion of pathway diagrams; not curated as such by hand
Identifier: A0A8I6GJ55

Text-mined or predicted regulation:
Transcription factors without a cited paper, each regulates transcription of Uxs1: A0A8I5ZMQ8, E2f4, Egr1, Esr1, Ets1, Fos, Foxa1, Hnf4a, Mitf, Spi1, Tfap2c [PAZAR, DoRothEA confidence D]; A0A8I5ZY95, A6K4S7, Kmt2a, Maf, Mnt, Myod1, Nfkb2, Nr4a1, Rela, Relb, Stat5b, Tcf3 [ReMap, DoRothEA confidence D]; Klf1, Runx3 [JASPAR, ReMap, DoRothEA confidence C]; Nfkb1 [ARACNe-GTEx, ReMap, DoRothEA confidence C]